Molybdopterin biosynthesis in candidate division MSBL1 archaeon SCGC-AAA261C02

Class: Cofactor biosynthesis. Proteins placed by automatic annotation (unreviewed entries).

Member: molybdopterin molybdotransferase (EC 2.10.1.1). Genes: AKJ42_02655 (A0A133UZV9)
  adenylyl-molybdopterin + molybdate = Mo-molybdopterin + AMP + H(+) [RHEA:35047]
Member: GTP 3',8-cyclase (EC 4.1.99.22). Genes: moaA (AKJ42_02645, A0A133UZU7)
  GTP + AH2 + S-adenosyl-L-methionine = (8S)-3',8-cyclo-7,8-dihydroguanosine 5'-triphosphate + 5'-deoxyadenosine + L-methionine + A + H(+) [RHEA:49576]
Member: cyclic pyranopterin monophosphate synthase (EC 4.6.1.17). Genes: moaC (AKJ42_02675, A0A133UZT4)
  (8S)-3',8-cyclo-7,8-dihydroguanosine 5'-triphosphate = cyclic pyranopterin phosphate + diphosphate [RHEA:49580]
Other members. Genes: AKJ42_02665 (A0A133UZV8)
